N-acetylneuraminate metabolism in Flavobacterium cheniae

Class: Amino-sugar metabolism. Proteins placed by automatic annotation (unreviewed entries).

Member: N-acylneuraminate cytidylyltransferase (EC 2.7.7.43). Genes: IP97_00615 (A0A562KP26)
  an N-acylneuraminate + CTP = a CMP-N-acyl-beta-neuraminate + diphosphate [RHEA:11344]
